N(7)-methylguanine-tRNA biosynthesis in Enterococcus hirae ATCC 9790

Class: tRNA modification. Proteins placed by automatic annotation (unreviewed entries).

Member: tRNA (guanine(46)-N(7))-methyltransferase (EC 2.1.1.33). Genes: trmB (EHR_06620, I6S0U3)
  guanosine(46) in tRNA + S-adenosyl-L-methionine = N(7)-methylguanosine(46) in tRNA + S-adenosyl-L-homocysteine [RHEA:42708]
